Organism: Elioraea tepida MS-P2, genome GCF_019203965.1 (Alphaproteobacteria); 9 of 11 orthologous groups of one pathway present.

- PrsA, Phosphoribosylpyrophosphate synthetase (COG0462; EC 2.7.6.1): KO353_RS06485 (WP_218286895.1, 310 aa)
- HisG, ATP phosphoribosyltransferase (COG0040; EC 2.4.2.17): KO353_RS12965 (WP_218285150.1, 231 aa)
- HisI2, Phosphoribosyl-ATP pyrophosphohydrolase (COG0140; EC 3.6.1.31): KO353_RS07935 (WP_218287152.1, 163 aa)
- HisI1, Phosphoribosyl-AMP cyclohydrolase (COG0139; EC 3.5.4.19): KO353_RS15490 (WP_218285669.1, 140 aa)
- HisA, Phosphoribosylformimino-5-aminoimidazole carboxamide ribonucleotide (ProFAR) isomerase (COG0106; EC 5.3.1.16): KO353_RS07925 (WP_218287150.1, 241 aa)
- HisF, Imidazole glycerol-phosphate, synthase subunit (COG0107; EC 4.3.2.10): KO353_RS07930 (WP_218287151.1, 257 aa)
- HisH, Imidazole glycerol-phosphate synthase, glutamine amidotransferase subunit (COG0118; EC 4.3.2.10): KO353_RS07915 (WP_218287148.1, 217 aa)
- HisB2, Imidazole glycerol-phosphate dehydratase (COG0131; EC 4.2.1.19): KO353_RS07905 (WP_218287146.1, 204 aa)
- HisD, Histidinol dehydrogenase (COG0141; EC 1.1.1.23): KO353_RS12970 (WP_218285151.1, 435 aa)
Not found in this genome: HisB1/GmhB (COG0241), HIS2 (COG1387)

Pathway or system: Histidine biosynthesis.
